UDP-alpha-D-glucuronate biosynthesis in Paenibacillus dendritiformis C454

Class: Nucleotide-sugar biosynthesis. Proteins placed by automatic annotation (unreviewed entries).

Sub-pathway: UDP-alpha-D-glucuronate from UDP-alpha-D-glucose
Step 1 of 1: UDP-glucose 6-dehydrogenase (EC 1.1.1.22). Genes: PDENDC454_17868 (H3SJ48)
  UDP-alpha-D-glucose + 2 NAD(+) + H2O = UDP-alpha-D-glucuronate + 2 NADH + 3 H(+) [RHEA:23596]
